Organism: Chenopodium quinoa
Source: MapMan bin assignment (PLAZA 5.0)

Genes assigned to this bin (3):
- AUR62004772
- AUR62037479
- AUR62037480

MapMan bin: Protein homeostasis > autophagy > phagophore expansion > ATG12-ATG5-ATG16 conjugation system > regulatory factor (ATG5)
Identifier: 19.3.3.3.2
Parent bin: Protein homeostasis > autophagy > phagophore expansion > ATG12-ATG5-ATG16 conjugation system
